Organism: Oryza sativa ssp. indica
Source: MapMan bin assignment (PLAZA 5.0)

Regulatory (1):
OsR498G0714535000.01

MapMan bin: Protein homeostasis > ubiquitin-proteasome system > 26S proteasome > regulation
Identifier: 19.2.5.3
Parent bin: Protein homeostasis > ubiquitin-proteasome system > 26S proteasome
Child terms with annotated genes: Protein homeostasis > ubiquitin-proteasome system > 26S proteasome > regulation > regulatory protein (PTRE1) (1)
